Organism: Lysinibacillus telephonicus. Proteins placed by automatic annotation (unreviewed entries).

Sub-pathway: L-serine from 3-phospho-D-glycerate
Step 1 of 3: phosphoglycerate dehydrogenase (EC 1.1.1.95); 2-oxoglutarate reductase (EC 1.1.1.399). Genes: EKG35_05440 (A0A3S0I306)
  (2R)-3-phosphoglycerate + NAD(+) = 3-phosphooxypyruvate + NADH + H(+) [RHEA:12641]
  (R)-2-hydroxyglutarate + NAD(+) = 2-oxoglutarate + NADH + H(+) [RHEA:49612]
Step 2 of 3: phosphoserine transaminase (EC 2.6.1.52). Genes: serC (EKG35_01445, A0A431UX02)
  O-phospho-L-serine + 2-oxoglutarate = 3-phosphooxypyruvate + L-glutamate [RHEA:14329]
  4-(phosphooxy)-L-threonine + 2-oxoglutarate = (R)-3-hydroxy-2-oxo-4-phosphooxybutanoate + L-glutamate [RHEA:16573]

Pathway: L-serine biosynthesis (amino-acid biosynthesis) in Lysinibacillus telephonicus.
